Base excision repair - Candidatus Njordibacter sp. Uisw_002
KEGG pathway njo03410
Organism: Candidatus Njordibacter sp. Uisw_002 (Prokaryotes > Bacteria > other Gammaproteobacteria > Njordibacter)
Projected from a reference pathway through KEGG orthologs, so not all of it need apply to this organism.
Only part of this genome's gene assignments is listed here.
Class: Genetic Information Processing > Replication and repair

[Genes]
- ABXT42_00325: exodeoxyribonuclease III [K01142; EC 3.1.11.2]
- xthA (ABXT42_05855): (GenBank) exodeoxyribonuclease III [K01142; EC 3.1.11.2]
- ABXT42_01665: DNA-3-methyladenine glycosylase I [K01246; EC 3.2.2.20]
- ligA (ABXT42_04800): (GenBank) NAD-dependent DNA ligase LigA [K01972; EC 6.5.1.2]
- polA (ABXT42_00165): (GenBank) DNA polymerase I [K02335; EC 2.7.7.7]
- mutY (ABXT42_00950): (GenBank) A/G-specific adenine glycosylase [K03575; EC 3.2.2.31]
- ung (ABXT42_09720): (GenBank) uracil-DNA glycosylase [K03648; EC 3.2.2.27]
- recJ (ABXT42_09350): single-stranded-DNA-specific exonuclease [K07462; EC 3.1.-.-]
- mutM (ABXT42_00365): (GenBank) bifunctional DNA-formamidopyrimidine glycosylase/DNA-(apurinic or apyrimidinic site) lyase [K10563; EC 3.2.2.23, 4.2.99.18]
- nth (ABXT42_05405): (GenBank) endonuclease III [K10773; EC 3.2.2.-, 4.2.99.18]
